# Cell cycle organisation > mitosis and meiosis > meiotic recombination > meiotic double strand break processing > MRE11-RAD50-NBS1 (MRN) complex > component MRE11

Organism: Salvia bowleyana
Source: MapMan bin assignment (PLAZA 5.0)

Genes assigned to this bin (1):
- SalBow3G2312

Identifier: 13.3.5.3.1.1
Parent bin: Cell cycle organisation > mitosis and meiosis > meiotic recombination > meiotic double strand break processing > MRE11-RAD50-NBS1 (MRN) complex
